Carbohydrate metabolism > fermentation > acetic acid biosynthesis > alcohol dehydrogenase (ADH)
Solanum tuberosum, MapMan bin assignment (PLAZA 5.0)

Identifier: 3.11.1.2
Parent bin: Carbohydrate metabolism > fermentation > acetic acid biosynthesis

Genes assigned to this bin (2):
- ADH1 (Alcohol dehydrogenase 1)
- LOC102597889 (alcohol dehydrogenase 1)
